# Protein homeostasis > proteolysis > serine-type peptidase activities > chloroplast Clp-type protease complex > chaperone component ClpD

Organism: Lotus japonicus
Source: MapMan bin assignment (PLAZA 5.0)

Genes assigned to this bin (1):
- Lj1g0020765

Identifier: 19.4.2.9.5
Parent bin: Protein homeostasis > proteolysis > serine-type peptidase activities > chloroplast Clp-type protease complex
